# Galactose metabolism - Rhinopithecus roxellana (golden snub-nosed monkey)
KEGG pathway rro00052
Organism: Rhinopithecus roxellana (golden snub-nosed monkey) (Eukaryotes > Animals > Mammals > Primates)
The steps and any description are KEGG's general ones. This genome's genes are matched to them by orthology.
Class: Metabolism > Carbohydrate metabolism

Galactose degradation, Leloir pathway, galactose => alpha-D-glucose-1P (module M00632, complete in this genome)
(1) D-Galactose <=> alpha-D-Galactose (R10619, EC 5.1.3.3). Catalysed by aldose 1-epimerase: GALM (104663016).
(2) alpha-D-Galactose => alpha-D-Galactose 1-phosphate. ATP + alpha-D-Galactose <=> ADP + alpha-D-Galactose 1-phosphate (R01092, EC 2.7.1.6). Catalysed by galactokinase: GALK1 (104681298).
(3) alpha-D-Galactose 1-phosphate + UDP-glucose <=> UDP-alpha-D-galactose + D-Glucose 1-phosphate. UDP-glucose + alpha-D-Galactose 1-phosphate <=> D-Glucose 1-phosphate + UDP-alpha-D-galactose (R00955, EC 2.7.7.12). Catalysed by UDPglucose--hexose-1-phosphate uridylyltransferase: GALT (104680013).
(4) UDP-alpha-D-galactose <=> UDP-glucose. UDP-glucose <=> UDP-alpha-D-galactose (R00291, EC 5.1.3.2). Catalysed by UDP-glucose 4-epimerase: GALE (104656123).

Further reactions
- D-Galactose <=> Galactitol. D-Galactose + NADH + H+ <=> Galactitol + NAD+ (R01093, EC 1.1.1.21). Catalysed by aldehyde reductase: 104657859, 104657860, 104657861, AKR1B1 (104657863).
- D-Tagatose 6-phosphate <=> D-Tagatose 1,6-bisphosphate. D-Tagatose 6-phosphate + ATP <=> D-Tagatose 1,6-bisphosphate + ADP (R03236, EC 2.7.1.11). Catalysed by 6-phosphofructokinase 1: PFKL (104659937), PFKP (104678915), PFKM (104654845).
- D-Tagatose 6-phosphate <=> D-Tagatose 1,6-bisphosphate. CTP + D-Tagatose 6-phosphate <=> CDP + D-Tagatose 1,6-bisphosphate (R03237, EC 2.7.1.11). Catalysed by 6-phosphofructokinase 1: PFKL, PFKP, PFKM.
- D-Tagatose 6-phosphate <=> D-Tagatose 1,6-bisphosphate. UTP + D-Tagatose 6-phosphate <=> UDP + D-Tagatose 1,6-bisphosphate (R03238, EC 2.7.1.11). Catalysed by 6-phosphofructokinase 1: PFKL, PFKP, PFKM.
- D-Tagatose 6-phosphate <=> D-Tagatose 1,6-bisphosphate. ITP + D-Tagatose 6-phosphate <=> IDP + D-Tagatose 1,6-bisphosphate (R03239, EC 2.7.1.11). Catalysed by 6-phosphofructokinase 1: PFKL, PFKP, PFKM.
- D-Galactose <=> Galactitol. D-Galactose + NADPH + H+ <=> Galactitol + NADP+ (R01095, EC 1.1.1.21). Catalysed by aldehyde reductase: 104657859, 104657860, 104657861, AKR1B1.
- UDP-alpha-D-galactose => Lactose. UDP-alpha-D-galactose + D-Glucose <=> UDP + Lactose (R00503, EC 2.4.1.22). Catalysed by alpha-lactalbumin: LALBA (104654856); beta-1,4-galactosyltransferase 1: B4GALT1 (104674271); beta-1,4-galactosyltransferase 2: B4GALT2 (104669045).
- Lactose => alpha-D-Glucose + D-Galactose. Lactose + H2O <=> alpha-D-Glucose + D-Galactose (R01678, EC 3.2.1.108, 3.2.1.23). Catalysed by lactase-phlorizin hydrolase: LCT (104665436); beta-galactosidase: GLB1 (104669852).
- alpha-D-Glucose <=> alpha-D-Glucose 6-phosphate. ATP + alpha-D-Glucose <=> ADP + alpha-D-Glucose 6-phosphate (R01786, EC 2.7.1.1, 2.7.1.2). Catalysed by hexokinase: HKDC1 (104661961), HK1 (104661963), HK3 (104680441), HK2 (104674833); glucokinase: GCK (104671144).
- alpha-D-Glucose 6-phosphate <=> alpha-D-Glucose. alpha-D-Glucose 6-phosphate + H2O <=> alpha-D-Glucose + Orthophosphate (R01788, EC 3.1.3.9). Catalysed by glucose-6-phosphatase: G6PC1 (104679987), G6PC2 (104655034), G6PC3 (104654704).
- alpha-D-Galactosyl-(1->3)-1D-myo-inositol <=> D-Galactose + myo-Inositol. alpha-D-Galactosyl-(1->3)-1D-myo-inositol + H2O <=> myo-Inositol + D-Galactose (R01194, EC 3.2.1.22). Catalysed by alpha-galactosidase: GLA (104659582).
- Raffinose => Sucrose. Raffinose + H2O <=> D-Galactose + Sucrose (R01103, EC 3.2.1.22). Catalysed by alpha-galactosidase: GLA.
- Sucrose => D-Glucose + D-Fructose. Sucrose + H2O <=> D-Fructose + D-Glucose (R00801, EC 3.2.1.10, 3.2.1.20, 3.2.1.48). Catalysed by sucrase-isomaltase: SI (104658581); maltase-glucoamylase: MGAM (104659721), MGAM2 (104655094); lysosomal alpha-glucosidase: GAA (104675242); neutral alpha-glucosidase C: GANC (104665263).
- Melibiose => D-Galactose + D-Glucose. Melibiose + H2O <=> D-Galactose + D-Glucose (R01101, EC 3.2.1.22). Catalysed by alpha-galactosidase: GLA.
- Stachyose => D-Galactose + Raffinose. Stachyose + H2O <=> Raffinose + D-Galactose (R03634, EC 3.2.1.22). Catalysed by alpha-galactosidase: GLA.
- D-Gal alpha 1->6D-Gal alpha 1->6D-Glucose => Melibiose + D-Galactose. D-Gal alpha 1->6D-Gal alpha 1->6D-Glucose + H2O <=> D-Galactose + Melibiose (R05549, EC 3.2.1.22). Catalysed by alpha-galactosidase: GLA.
- D-Glucose 1-phosphate <=> UDP-glucose. UTP + D-Glucose 1-phosphate <=> Diphosphate + UDP-glucose (R00289, EC 2.7.7.9). Catalysed by UTP--glucose-1-phosphate uridylyltransferase: UGP2 (104676788).
- D-Glucose 1-phosphate <=> alpha-D-Glucose 6-phosphate (R00959, EC 5.4.2.2). Catalysed by phosphoglucomutase: PGM1 (104668067); phosphoglucomutase / phosphopentomutase: PGM2 (104664350).
- 3-beta-D-Galactosyl-sn-glycerol <=> Glycerol + D-Galactose. 3-beta-D-Galactosyl-sn-glycerol + H2O <=> D-Galactose + Glycerol (R01104, EC 3.2.1.22). Catalysed by alpha-galactosidase: GLA.
- Epimelibiose <=> D-Mannose + D-Galactose. Epimelibiose + H2O <=> D-Mannose + D-Galactose (R01329, EC 3.2.1.22). Catalysed by alpha-galactosidase: GLA.
- Melibiitol <=> D-Sorbitol + D-Galactose. Melibiitol + H2O <=> D-Sorbitol + D-Galactose (R02926, EC 3.2.1.22). Catalysed by alpha-galactosidase: GLA.

Compounds on the reference map, across all species
UDP-glucose; D-Glucose; UDP-alpha-D-galactose; D-Fructose 6-phosphate; Sucrose; D-Fructose; D-Glucose 1-phosphate; Glycerone phosphate; Glycerol; D-Glyceraldehyde 3-phosphate; D-Galactose; myo-Inositol; D-Mannose; Lactose; alpha-D-Glucose; alpha-D-Galactose 1-phosphate; Raffinose; D-Glyceraldehyde; alpha-D-Glucose 6-phosphate; D-Sorbitol; D-Tagatose; D-Galactonate; alpha-D-Galactose; D-Tagatose 6-phosphate; D-Galactose 6-phosphate; N-Acetyl-D-galactosamine; 2-Dehydro-3-deoxy-D-galactonate; alpha-D-Galactosyl-(1->3)-1D-myo-inositol; 2-Dehydro-3-deoxy-6-phospho-D-galactonate; Stachyose; Galactitol; D-Galactosamine; D-Galactono-1,5-lactone; D-Galactono-1,4-lactone; UDP-alpha-D-galactofuranose; D-Tagatose 1,6-bisphosphate; Lactose 6'-phosphate; Melibiitol; Epimelibiose; 3-beta-D-Galactosyl-sn-glycerol; Melibiose; D-Gal alpha 1->6D-Gal alpha 1->6D-Glucose; Galactan; Galactitol 1-phosphate; N-Acetyl-D-galactosamine 6-phosphate; D-Galactosamine 6-phosphate

Modules complete in this genome
- Galactose degradation, Leloir pathway, galactose => alpha-D-glucose-1P (M00632)
- UDP-Gal biosynthesis, Gal => UDP-Gal (M00554)

Related pathways
- Glycolysis / Gluconeogenesis; Pentose phosphate pathway; Pentose and glucuronate interconversions; Fructose and mannose metabolism; Amino sugar and nucleotide sugar metabolism
